One subsystem of EMBL GEMs Lishizhenia tianjinensis CGMCC 1 7005, a genome-scale metabolic model of Lishizhenia tianjinensis CGMCC 1 7005: 3 reactions and 1 gene.
The model file names no subsystems; reactions are grouped by the subsystem or pathway that their identifiers have in BiGG, VMH, KEGG or MetaCyc, so a group may be only a fragment of its pathway.

1. Mannase
   H2O + Mannotetraose → D-Mannose + Mannotriose (beta-1,4)  (cytosol)
   Genes: WP_090244763.1

2. Mannase
   H2O + Mannotriose (beta-1,4) → D-Mannose + Mannobiose (beta-1,4)  (cytosol)
   Genes: WP_090244763.1

3. Mannase
   H2O + Mannobiose (beta-1,4) → 2 D-Mannose  (cytosol)
   Genes: WP_090244763.1

Subsystem: Mannan Metabolism